Organism: Solanum lycopersicum

Inferred computationally, by protein orthology, from the curated rice pathway; names of forms and residue numbers follow that pathway's proteins.

Steps in order:

1. epsilon-ring hydroxylase
Inputs: epsilon-carotene + O2 + hydrogen donor
Outputs: epsilon,epsilon-carotene-3-diol + H2O + hydrogen acceptor
Takes place in: cytosol
Catalyst: CYP97C11
Leads to: step 2

2. epsilon-ring hydroxylase
Inputs: epsilon,epsilon-carotene-3-diol + O2 + hydrogen donor
Outputs: lactucaxanthin + H2O + hydrogen acceptor
Takes place in: cytosol
Catalyst: CYP97C11

Participating genes (1): CYP97C11

These steps make up the pathway: Lactucaxanthin biosynthesis
Plant Reactome R-SLY-1119492; GO: xanthophyll biosynthetic process (GO:0016123)

Parent pathway: Secondary metabolism